# Carbohydrate metabolism > oligosaccharide metabolism

Organism: Populus trichocarpa
Source: MapMan bin assignment (PLAZA 5.0)

Carbohydrate metabolism > oligosaccharide metabolism > galactinol synthase (9):
LOC18098503, Potri.013G005900, LOC7492393, LOC7455409, LOC7473221, LOC7465228, LOC7471087, LOC7468122, LOC7460481

Carbohydrate metabolism > oligosaccharide metabolism > raffinose synthase (4):
LOC18098167, LOC7486034, LOC18106975, LOC7457765

Carbohydrate metabolism > oligosaccharide metabolism > stachyose synthase (2):
LOC18096427, LOC7495209

Carbohydrate metabolism > oligosaccharide metabolism > raffinose alpha-galactosidase (2):
LOC7468974, LOC7473630

Carbohydrate metabolism > oligosaccharide metabolism > galactinol-sucrose galactosyltransferase (3):
LOC7470076 LOC18103547 LOC7485462

Identifier: 3.4
Parent bin: Carbohydrate metabolism
Child terms with annotated genes: Carbohydrate metabolism > oligosaccharide metabolism > galactinol synthase (9); Carbohydrate metabolism > oligosaccharide metabolism > raffinose synthase (4); Carbohydrate metabolism > oligosaccharide metabolism > stachyose synthase (2); Carbohydrate metabolism > oligosaccharide metabolism > raffinose alpha-galactosidase (2); Carbohydrate metabolism > oligosaccharide metabolism > galactinol-sucrose galactosyltransferase (3)
